# Glycolysis / Gluconeogenesis - Gracilibacillus salinarum
KEGG pathway gsm00010
Organism: Gracilibacillus salinarum (Prokaryotes > Bacteria > Bacilli > Gracilibacillus)
The steps and any description are KEGG's general ones. This genome's genes are matched to them by orthology.
Class: Metabolism > Carbohydrate metabolism

Glycolysis (Embden-Meyerhof pathway), glucose => pyruvate (module M00001, complete in this genome)
Step 1: alpha-D-Glucose => alpha-D-Glucose 6-phosphate. ATP + alpha-D-Glucose <=> ADP + alpha-D-Glucose 6-phosphate (R01786, EC 2.7.1.2). Catalysed by glucokinase: MUN87_03615.
Step 2: alpha-D-Glucose 6-phosphate <=> D-Fructose 6-phosphate (R13199, EC 5.3.1.9). Catalysed by glucose-6-phosphate isomerase: MUN87_00070.
Step 3: D-Fructose 6-phosphate => D-Fructose 1,6-bisphosphate. ATP + D-Fructose 6-phosphate <=> ADP + D-Fructose 1,6-bisphosphate (R00756, EC 2.7.1.11). Catalysed by 6-phosphofructokinase 1: pfkA (MUN87_05115), MUN87_12845.
Step 4: D-Fructose 1,6-bisphosphate <=> Glycerone phosphate + D-Glyceraldehyde 3-phosphate (R01068, EC 4.1.2.13). Catalysed by fructose-bisphosphate aldolase, class II: fba (MUN87_09535), MUN87_12825.
Step 5: Glycerone phosphate <=> D-Glyceraldehyde 3-phosphate. D-Glyceraldehyde 3-phosphate <=> Glycerone phosphate (R01015, EC 5.3.1.1). Catalysed by triosephosphate isomerase (TIM): tpiA (MUN87_21770).
Step 6: D-Glyceraldehyde 3-phosphate <=> 3-Phospho-D-glyceroyl phosphate. D-Glyceraldehyde 3-phosphate + Orthophosphate + NAD+ <=> 3-Phospho-D-glyceroyl phosphate + NADH + H+ (R01061, EC 1.2.1.12). Catalysed by glyceraldehyde 3-phosphate dehydrogenase (phosphorylating): gap (MUN87_21760).
Step 7: 3-Phospho-D-glyceroyl phosphate <=> 3-Phospho-D-glycerate. ATP + 3-Phospho-D-glycerate <=> ADP + 3-Phospho-D-glyceroyl phosphate (R01512, EC 2.7.2.3). Catalysed by phosphoglycerate kinase: MUN87_21765.
Step 8: 3-Phospho-D-glycerate <=> 2-Phospho-D-glycerate. 2-Phospho-D-glycerate <=> 3-Phospho-D-glycerate (R01518, EC 5.4.2.11, 5.4.2.12). Catalysed by 2,3-bisphosphoglycerate-dependent phosphoglycerate mutase: MUN87_06760, MUN87_20090, MUN87_02630; 2,3-bisphosphoglycerate-independent phosphoglycerate mutase: gpmI (MUN87_21775).
Step 9: 2-Phospho-D-glycerate <=> Phosphoenolpyruvate. 2-Phospho-D-glycerate <=> Phosphoenolpyruvate + H2O (R00658, EC 4.2.1.11). Catalysed by enolase 1/2/3: eno (MUN87_21780).
Step 10: Phosphoenolpyruvate => Pyruvate. ATP + Pyruvate <=> ADP + Phosphoenolpyruvate (R00200, EC 2.7.1.40). Catalysed by pyruvate kinase: pyk (MUN87_05110).

Pyruvate oxidation, pyruvate => acetyl-CoA (module M00307, complete in this genome)
Step 1: Pyruvate + Thiamin diphosphate => 2-(alpha-Hydroxyethyl)thiamine diphosphate. Pyruvate + Thiamin diphosphate <=> 2-(alpha-Hydroxyethyl)thiamine diphosphate + CO2 (R00014, EC 1.2.4.1). Catalysed by pyruvate dehydrogenase E1 component subunit alpha: pdhA (MUN87_00600); pyruvate dehydrogenase E1 component subunit beta: MUN87_00605.
Step 2: 2-(alpha-Hydroxyethyl)thiamine diphosphate + Enzyme N6-(lipoyl)lysine <=> [Dihydrolipoyllysine-residue acetyltransferase] S-acetyldihydrolipoyllysine + Thiamin diphosphate (R03270, EC 1.2.4.1). Catalysed by pyruvate dehydrogenase E1 component subunit alpha: pdhA; pyruvate dehydrogenase E1 component subunit beta: MUN87_00605.
Step 3: [Dihydrolipoyllysine-residue acetyltransferase] S-acetyldihydrolipoyllysine <=> Acetyl-CoA + Enzyme N6-(dihydrolipoyl)lysine. Acetyl-CoA + Enzyme N6-(dihydrolipoyl)lysine <=> CoA + [Dihydrolipoyllysine-residue acetyltransferase] S-acetyldihydrolipoyllysine (R02569, EC 2.3.1.12). Catalysed by pyruvate dehydrogenase E2 component (dihydrolipoyllysine-residue acetyltransferase): MUN87_00610.
* Alternative to steps 1-3: Pyruvate => Acetyl-CoA. Pyruvate + CoA + NAD+ <=> Acetyl-CoA + CO2 + NADH + H+ (R00209, EC 1.2.1.104). Catalysed by pyruvate dehydrogenase E1 component subunit alpha: pdhA; pyruvate dehydrogenase E1 component subunit beta: MUN87_00605; dihydrolipoyl dehydrogenase: lpdA (MUN87_00615), lpdA (MUN87_03350); pyruvate dehydrogenase E2 component (dihydrolipoyllysine-residue acetyltransferase): MUN87_00610.
Step 4: Enzyme N6-(dihydrolipoyl)lysine <=> Enzyme N6-(lipoyl)lysine. Enzyme N6-(dihydrolipoyl)lysine + NAD+ <=> Enzyme N6-(lipoyl)lysine + NADH + H+ (R07618, EC 1.8.1.4). Catalysed by dihydrolipoyl dehydrogenase: lpdA.

Further reactions
* D-Fructose 1,6-bisphosphate => D-Fructose 6-phosphate. D-Fructose 1,6-bisphosphate + H2O <=> D-Fructose 6-phosphate + Orthophosphate (R00762, EC 3.1.3.11). Catalysed by fructose-1,6-bisphosphatase III: MUN87_11710.
* alpha-D-Glucose <=> beta-D-Glucose (R01602, EC 5.1.3.3). Catalysed by aldose 1-epimerase: MUN87_10235.
* beta-D-Glucose => beta-D-Glucose 6-phosphate. ATP + beta-D-Glucose <=> ADP + beta-D-Glucose 6-phosphate (R01600, EC 2.7.1.2). Catalysed by glucokinase: MUN87_03615.
* alpha-D-Glucose 6-phosphate <=> beta-D-Glucose 6-phosphate (R02739, EC 5.3.1.9). Catalysed by glucose-6-phosphate isomerase: MUN87_00070.
* alpha-D-Glucose 6-phosphate <=> beta-D-Fructose 6-phosphate (R02740, EC 5.3.1.9). Catalysed by glucose-6-phosphate isomerase: MUN87_00070.
* Acetate => Acetyl-CoA. ATP + Acetate + CoA <=> AMP + Diphosphate + Acetyl-CoA (R00235, EC 6.2.1.1). Catalysed by acetyl-CoA synthetase: acsA (MUN87_13765), acsA (MUN87_21735).
* Acetaldehyde <=> Acetate. Acetaldehyde + NAD+ + H2O <=> Acetate + NADH + H+ (R00710, EC 1.2.1.3). Catalysed by aldehyde dehydrogenase (NAD+): MUN87_08155, MUN87_00180.
* Acetaldehyde <=> Acetate. Acetaldehyde + NADP+ + H2O <=> Acetate + NADPH + H+ (R00711, EC 1.2.1.-). Catalysed by aldehyde dehydrogenase: MUN87_12460.
* (S)-Lactate <=> Pyruvate. (S)-Lactate + NAD+ <=> Pyruvate + NADH + H+ (R00703, EC 1.1.1.27). Catalysed by L-lactate dehydrogenase: MUN87_21745.
* Ethanol <=> Acetaldehyde. Ethanol + NADP+ <=> Acetaldehyde + NADPH + H+ (R00746, EC 1.1.1.2). Catalysed by alcohol dehydrogenase (NADP+): MUN87_19075.
* D-Glucose 1-phosphate <=> alpha-D-Glucose 6-phosphate (R00959, EC 5.4.2.2). Catalysed by phosphoglucomutase: MUN87_09725.
* D-Glucose => alpha-D-Glucose 6-phosphate. Protein N(pi)-phospho-L-histidine + D-Glucose <=> Protein histidine + alpha-D-Glucose 6-phosphate (R02738, EC 2.7.1.199). Catalysed by sugar PTS system EIIA component: MUN87_07390, MUN87_11925, MUN87_13300, MUN87_13325; maltose/glucose PTS system EIICB component: MUN87_11930, MUN87_13335; glucose PTS system EIICBA or EIICB component: ptsG (MUN87_13995).
* Salicin => Salicin 6-phosphate. Protein N(pi)-phospho-L-histidine + Salicin <=> Protein histidine + Salicin 6-phosphate (R04394, EC 2.7.1.-). Catalysed by sugar PTS system EIIA component: MUN87_07390, MUN87_11925, MUN87_13300, MUN87_13325.
* Salicin 6-phosphate => beta-D-Glucose 6-phosphate. Salicin 6-phosphate + H2O <=> Salicyl alcohol + beta-D-Glucose 6-phosphate (R05134, EC 3.2.1.86). Catalysed by 6-phospho-beta-glucosidase: MUN87_07465; 6-phospho-beta-glucosidase: MUN87_15470, MUN87_17645, MUN87_21120.
* Arbutin => Arbutin 6-phosphate. Protein N(pi)-phospho-L-histidine + Arbutin <=> Protein histidine + Arbutin 6-phosphate (R05132, EC 2.7.1.-). Catalysed by sugar PTS system EIIA component: MUN87_07390, MUN87_11925, MUN87_13300, MUN87_13325.
* Arbutin 6-phosphate => beta-D-Glucose 6-phosphate. Arbutin 6-phosphate + H2O <=> Hydroquinone + beta-D-Glucose 6-phosphate (R05133, EC 3.2.1.86). Catalysed by 6-phospho-beta-glucosidase: MUN87_07465; 6-phospho-beta-glucosidase: MUN87_15470, MUN87_17645, MUN87_21120.

Modules complete in this genome
* Glycolysis, core module involving three-carbon compounds (M00002)
* Glycolysis (Embden-Meyerhof pathway), glucose => pyruvate (M00001)
* Pyruvate oxidation, pyruvate => acetyl-CoA (M00307)
